A KEGG organism pathway
Organism: Mus pahari (shrew mouse) (Eukaryotes > Animals > Mammals > Rodents)
The steps and any description are KEGG's general ones. This genome's genes are matched to them by orthology.

Interactions and regulation (reference wiring, genes placed by orthology)
- Wnt1 group (Wnt1, Wnt2, Wnt2b, Wnt3a, Wnt3, Wnt4, Wnt5b, Wnt5a, Wnt6, Wnt7a, Wnt7b, Wnt8b, Wnt8a, Wnt9a, Wnt9b, Wnt10a, Wnt10b, Wnt11, Wnt16) activates Fzd1 group (Fzd1, Fzd7, Fzd2, Fzd3, Fzd4, Fzd5, Fzd8, Fzd6, Fzd9, Fzd10).
- Fzd1 group activates Dvl1/Dvl3/Dvl2.
- Dvl1/Dvl3/Dvl2 inhibits Gsk3b.
- The complex of Gsk3b + Axin1/Axin2 + Apc2/Apc inhibits Ctnnb1.
- The complex of Pard6b/Pard6g/Pard6a + Prkci/Prkcz + Cdc42 + Pard3 binds the complex of Magi1 + Pten.
- Ube3a inhibits the complex of Crb3 + Patj + Pals1, the complex of Magi1 + Pten and the complex of Scrib + Dlg1/Dlg2/Dlg3 + Llgl2/Llgl1.
- Tlr3 activates Ticam1.
- Ticam1 activates Traf3.
- Traf3 activates the complex of Ikbke + Tbk1.
- The complex of Ikbke + Tbk1 activates Irf3.
- Irf3 induces expression of Ifnb1.
- Ube3a activates Ctnnb1.
- Ctnnb1 binds Tert.
- Tert binds Tcf7/Tcf7l1/Tcf7l2.
- Crebbp/Ep300 activates Tp53.
- Tada3 activates Tp53.
- Vwf group (Vwf, Thbs1, Thbs3, Thbs4, Comp, Thbs2, Fn1, Col1a2, Col1a1, Col2a1, Col4a5, Col4a6, Col4a3, Col4a4, Col4a2, Col4a1, Col6a3, Col6a1, Col6a2, Col6a6, Col6a5, Col9a3, Col9a1, Col9a2, Lama1, Lama2, Lama5, Lama3, Lama4, Lamb1, Lamb2, Lamb3, Lamc1, Lamc2, Lamc3, Chad, Reln, Spp1, Vtn, Tnr, Tnn, Tnc, Tnxb, Ibsp, 110328273 [COL6A]) activates the complex of Itga1 group (Itga1, Itga2, Itga2b, Itga3, Itga4, Itga5, Itga6, Itga7, Itga8, Itga9, Itga10, Itga11, Itgav) + Itgb1 group (Itgb1, Itgb3, Itgb4, Itgb5, Itgb6, Itgb7, Itgb8) + Ptk2.
- Tnf activates Tnfrsf1a.
- Faslg activates Fas.
- Fas activates Fadd.
- Fadd activates Casp8.
- Casp8 activates Casp3.
- Tradd activates Fadd.
- Ptk2 activates Pxn.
- Pten inhibits Phosphatidylinositol-3,4,5-trisphosphate.
- Phosphatidylinositol-3,4,5-trisphosphate activates Akt2/Akt3/Akt1.
- Akt2/Akt3/Akt1 inhibits the complex of Tsc1 + Tsc2 and Foxo1.
- Akt2/Akt3/Akt1 inhibits Bad and Gsk3b by phosphorylation.
- Akt2/Akt3/Akt1 activates Ikbkg/Chuk/Ikbkb and Mdm2 by phosphorylation.
- Akt2/Akt3/Akt1 indirectly activates Vegfa.
- The complex of Tsc1 + Tsc2 inhibits Rheb.
- Rheb activates Mtor.
- Mtor activates Rps6kb2/Rps6kb1 by phosphorylation.
- Mtor inhibits Eif4ebp1 by phosphorylation.
- Ikbkg/Chuk/Ikbkb indirectly activates Nfkb1/Rela.
- Gsk3b inhibits Ccnd1 by phosphorylation.
- Foxo1 induces expression of Cdkn1b and Cdkn1a.
- Cdkn1a inhibits the complex of Cdk2 + Ccne1/Ccne2.
- The complex of Cdk2 + Ccne1/Ccne2 activates Rb1/Rbl1/Rbl2.
- Rb1/Rbl1/Rbl2 dissociates from E2f1.
- E2f1 induces expression of Ccna2/Ccna1 and Ccne1/Ccne2.
- Cdkn1b inhibits the complex of Cdk4/Cdk6 + Ccnd1/Ccnd2/Ccnd3 and the complex of Cdk2 + Ccne1/Ccne2.
- The complex of Cdk4/Cdk6 + Ccnd1/Ccnd2/Ccnd3 activates Rb1/Rbl1/Rbl2.
- Mdm2 inhibits Tp53.
- Ube3a inhibits the complex of Tsc1 + Tsc2 by phosphorylation.
- Ppp2ca group (Ppp2ca, Ppp2cb, Ppp2r1b, Ppp2r1a, Ppp2r2d, Ppp2r2a, Ppp2r2c, Ppp2r2b, Ppp2r3c, Ppp2r3a, Ppp2r5b, Ppp2r5a, Ppp2r5c, Ppp2r5e, Ppp2r5d) inhibits Akt2/Akt3/Akt1.
- Ube3a inhibits Tp53.
- Tp53 induces expression of Cdkn1b and Cdkn1a.
- Psmc1 activates Rb1/Rbl1/Rbl2.
- Pdgfrb activates Pik3ca group (Pik3ca, Pik3cd, Pik3cb, Pik3r3, Pik3r1, Pik3r2) and Grb2.
- Pik3ca group activates Phosphatidylinositol-3,4,5-trisphosphate.
- Grb2 activates Sos2/Sos1.
- Sos2/Sos1 activates Hras group (Hras, Kras, Nras, 110318967 [HRAS], 110333346 [HRAS], 110338480 [HRAS]).
- Hras group activates Raf1.
- Raf1 activates Map2k1/Map2k2 by phosphorylation.
- Map2k1/Map2k2 activates Mapk3/Mapk1 by phosphorylation.
- Egf activates Egfr.
- Egfr activates Grb2.
- Egfr induces expression of Ptgs2/110315297 [PTGS2].
- Egfr indirectly activates Pik3ca group.
- Ptgs2/110315297 [PTGS2] activates Prostaglandin E2.
- Atp6v1a group (Atp6v1a, Atp6v1b1, Atp6v1b2, Atp6v1c2, Atp6v1c1, Atp6v1d, Atp6v1e1, Atp6v1e2, Atp6v1f, Atp6v1g3, Atp6v1g1, Atp6v1g2, Atp6v1h, Atp6v0a4, Tcirg1, Atp6v0a1, Atp6v0a2, Atp6v0d1, Atp6v0d2, Atp6v0e2, Atp6v0e1, Atp6v0c, Atp6v0b, Atp6ap1) inhibits Egfr.
- Ube3a inhibits Nfx1.
- Nfx1 represses expression of Tert.
- The complex of Hdac1/Hdac2 + Chd4 inhibits Irf1.
- Irf1 induces expression of Ifnb1.
- Prostaglandin E2 activates Ptger4.
- Ptger4 activates 110317699 [GNAS]/110317700 [GNAS].
- 110317699 [GNAS]/110317700 [GNAS] indirectly activates 3',5'-Cyclic AMP.
- 3',5'-Cyclic AMP activates Prkacb/Prkaca.
- Prkacb/Prkaca activates Creb1 group (Creb1, Creb3l2, Creb3l1, Creb3l4, Creb3l3, Creb3, Creb5).
- Prkacb/Prkaca inhibits Bax by phosphorylation.
- Creb1 group induces expression of Ptger4.
- Ifnb1 group (Ifnb1, 110315179 [IFNA], 110315688 [IFNA], 110322994 [IFNA], 110323165 [IFNA], 110323303 [IFNA], 110323342 [IFNA], 110323382 [IFNA], 110323390 [IFNA], 110323408 [IFNA], 110323416 [IFNA], 110323424 [IFNA], 110323427 [IFNA]) activates the complex of Ifnar1 + Ifnar2.
- The complex of Ifnar1 + Ifnar2 activates Stat2.
- The complex of Ifnar1 + Ifnar2 binds Jak1 and Tyk2.
- Stat2 binds Stat1.
- Stat1 binds Stat2.
- Irf9 binds the complex of Stat1 + Stat2.
- The complex of Stat1 + Stat2 induces expression of Eif2ak2, Oasl/110313119 [OASL], Mx1/110329466 [MX] and Isg15.
- Jag1 activates Notch1 group (Notch1, Notch2, Notch3, Notch4).
- Lfng/Rfng/Mfng inhibits Notch1 group.
- The complex of Nfx1 + Psen1 indirectly induces expression of Notch1 group.
- The complex of Notch1 group + Rbpjl/Rbpj + Maml3/Maml2/Maml1 induces expression of Hes1 group (Hes1, Hes6, Hes2, Hes7, Hes3, Hes5) and Hey1/Heyl/Hey2.

Genes
- Wnt2 (110316416): protein Wnt-2 [K00182]
- Wnt2b (110320339): protein Wnt-2b [K00182]
- Wnt3a (110331285): protein Wnt-3a [K00312]
- Wnt3 (110331952): proto-oncogene Wnt-3 [K00312]
- Wnt4 (110323343): protein Wnt-4 isoform X1 [K00408]
- Wnt5b (110316538): protein Wnt-5b [K00444]
- Wnt5a (110325571): protein Wnt-5a isoform X1 [K00444]
- Wnt6 (110321884): protein Wnt-6 [K00445]
- Wnt7a (110316305): protein Wnt-7a [K00572]
- Wnt7b (110335001): protein Wnt-7b isoform X1 [K00572]
- Wnt8b (110330357): protein Wnt-8b [K00714]
- Wnt8a (110333515): protein Wnt-8a [K00714]
- Pkm (110328209): pyruvate kinase PKM isoform X1 [K00873; EC 2.7.1.40]
- Pik3ca (110319750): phosphatidylinositol 4,5-bisphosphate 3-kinase catalytic subunit alpha isoform isoform X1 [K00922; EC 2.7.1.153]
- Pik3cd (110323448): phosphatidylinositol 4,5-bisphosphate 3-kinase catalytic subunit delta isoform isoform X1 [K00922; EC 2.7.1.153]
- Pik3cb (110327251): phosphatidylinositol 4,5-bisphosphate 3-kinase catalytic subunit beta isoform isoform X1 [K00922; EC 2.7.1.153]
- Wnt9a (110331284): protein Wnt-9a isoform X1 [K01064]
- Wnt9b (110332442): protein Wnt-9b [K01064]
- Pten (110312812): phosphatidylinositol 3,4,5-trisphosphate 3-phosphatase and dual-specificity protein phosphatase PTEN [K01110; EC 3.1.3.16, 3.1.3.48, 3.1.3.67]
- Wnt10a (110322230): protein Wnt-10a [K01357]
- Wnt10b (110335137): protein Wnt-10b isoform X1 [K01357]
- Wnt11 (110325401): protein Wnt-11 isoform X1 [K01384]
- Wnt16 (110317136): protein Wnt-16 [K01558]
- Apc2 (110326173): adenomatous polyposis coli protein 2 isoform X1 [K02085]
- Apc (110333195): adenomatous polyposis coli protein isoform X1 [K02085]
- Cdk4 (110326196): cyclin-dependent kinase 4 [K02089; EC 2.7.11.22]
- Cdk6 (110316496): cyclin-dependent kinase 6 [K02091; EC 2.7.11.22]
- Ctnnb1 (110328516): catenin beta-1 isoform X1 [K02105]
- Atp6v1h (110338621): V-type proton ATPase subunit H isoform X1 [K02144]
- Atp6v1a (110329651): V-type proton ATPase catalytic subunit [K02145; EC 7.1.2.2]
- Atp6v0d1 (110337411): V-type proton ATPase subunit d 1 [K02146]
- Atp6v0d2 (110338819): V-type proton ATPase subunit d 2 [K02146]
- Atp6v1b1 (110316557): V-type proton ATPase subunit B, kidney isoform [K02147]
- Atp6v1b2 (110336762): V-type proton ATPase subunit B, brain isoform [K02147]
- Atp6v1c2 (110324968): V-type proton ATPase subunit [K02148]
- Atp6v1c1 (110334697): V-type proton ATPase subunit [K02148]
- Atp6v1d (110324404): V-type proton ATPase subunit [K02149]
- Atp6v1e1 (110316108): V-type proton ATPase subunit E 1 isoform X1 [K02150]
- Atp6v1e2 (110335958): V-type proton ATPase subunit E 2 [K02150]
- Atp6v1f (110316697): V-type proton ATPase subunit F [K02151]
- Atp6v1g3 (110322621): V-type proton ATPase subunit G 3 [K02152]
- Atp6v1g1 (110323169): V-type proton ATPase subunit G 1 isoform X1 [K02152]
- Atp6v1g2 (110335431): V-type proton ATPase subunit G 2 isoform X1 [K02152]
- Atp6v0e2 (110316644): V-type proton ATPase subunit e 2 [K02153]
- Atp6v0e1 (110338388): V-type proton ATPase subunit e 1 [K02153]
- Atp6v0a4 (110315964): V-type proton ATPase 116 kDa subunit a isoform X1 [K02154]
- Tcirg1 (110318121): V-type proton ATPase 116 kDa subunit a [K02154]
- Atp6v0a1 (110332247): V-type proton ATPase 116 kDa subunit a isoform X1 [K02154]
- Atp6v0a2 (110339027): V-type proton ATPase 116 kDa subunit a [K02154]
- Atp6v0c (110338063): V-type proton ATPase 16 kDa proteolipid subunit [K02155]
- Axin1 (110338127): axin-1 isoform X1 [K02157]
- Bad (110326250): bcl2-associated agonist of cell death isoform X1 [K02158]
- Bax (110320030): apoptosis regulator BAX isoform X1 [K02159]
- Casp3 (110336608): caspase-3 [K02187; EC 3.4.22.56]
- Cdk2 (110327130): cyclin-dependent kinase 2 isoform X1 [K02206; EC 2.7.11.22]
- Fzd2 (110331922): frizzled-2 [K02235]
- Fzd3 (110325524): frizzled-3 [K02329]
- Dvl1 (110323116): segment polarity protein dishevelled homolog DVL-1 isoform X1 [K02353]
- Dvl3 (110329595): segment polarity protein dishevelled homolog DVL-3 isoform X1 [K02353]
- Dvl2 (110331183): segment polarity protein dishevelled homolog DVL-2 isoform X1 [K02353]
- Fzd4 (110325899): frizzled-4 [K02354]
- Fadd (110333124): FAS-associated death domain protein [K02373]
- Fzd5 (110321741): frizzled-5 [K02375]
- Fzd8 (110333155): frizzled-8 [K02375]
- Fzd6 (110334890): frizzled-6 [K02376]
- Fzd1 (110316646): frizzled-1 [K02432]
- Fzd7 (110321753): frizzled-7 [K02432]
- Nfkb1 (110319789): nuclear factor NF-kappa-B p105 subunit isoform X1 [K02580]
- Notch1 (110318758): neurogenic locus notch homolog protein 1 [K02599]
- Tcf7 (110332085): transcription factor 7 isoform X1 [K02620]
- Pik3r3 (110322865): phosphatidylinositol 3-kinase regulatory subunit gamma isoform X1 [K02649]
- Pik3r1 (110328811): phosphatidylinositol 3-kinase regulatory subunit alpha isoform X1 [K02649]
- Pik3r2 (110336420): phosphatidylinositol 3-kinase regulatory subunit beta [K02649]
- 110318967: GTPase HRas-like isoform X1 [K02833]
- Hras (110319567): GTPase HRas [K02833]
- 110333346: GTPase HRas-like [K02833]
- 110338480: GTPase HRas-like [K02833]
- Fzd9 (110312856): frizzled-9 [K02842]
- Fzd10 (110339184): frizzled-10 [K02842]
- Psmc1 (110324155): 26S protease regulatory subunit 4 isoform X1 [K03062]
- Gsk3b (110329614): glycogen synthase kinase-3 beta isoform X1 [K03083; EC 2.7.11.26]
- Sos2 (110324314): son of sevenless homolog 2 isoform X1 [K03099]
- Sos1 (110335780): son of sevenless homolog 1 [K03099]
- Tbpl2 (110319015): TATA box-binding protein-like protein 2 isoform X1 [K03120]
- Tbpl1 (110338035): TATA box-binding protein-like protein 1 [K03120]
- Tbp (110338047): TATA-box-binding protein isoform X1 [K03120]
- Tnf (110335791): tumor necrosis factor isoform X1 [K03156]
- Tnfrsf1a (110316225): tumor necrosis factor receptor superfamily member 1A [K03158]
- Tradd (110337608): tumor necrosis factor receptor type 1-associated DEATH domain protein [K03171]
- Traf3 (110324559): TNF receptor-associated factor 3 isoform X1 [K03174]
- Wnt1 (110335204): proto-oncogene Wnt-1 [K03209]
- Ppp2r1b (110328279): serine/threonine-protein phosphatase 2A 65 kDa regulatory subunit [K03456]
- Ppp2r1a (110337932): serine/threonine-protein phosphatase 2A 65 kDa regulatory subunit [K03456]
- Atp6v0b (110323004): V-type proton ATPase 21 kDa proteolipid subunit [K03661]
- Atp6ap1 (110313377): V-type proton ATPase subunit S1 isoform X1 [K03662]
- Vwf (110316106): von Willebrand factor [K03900]
- Pard3 (110337655): partitioning defective 3 homolog isoform X1 [K04237]
- Ptger4 (110329155): prostaglandin E2 receptor EP4 subtype [K04261]
- Prkacb (110320995): cAMP-dependent protein kinase catalytic subunit beta isoform X1 [K04345; EC 2.7.11.11]
- Prkaca (110337220): cAMP-dependent protein kinase catalytic subunit alpha isoform X1 [K04345; EC 2.7.11.11]
- Ppp2r2d (110318923): serine/threonine-protein phosphatase 2A 55 kDa regulatory subunit [K04354]
- Ppp2r2a (110325313): serine/threonine-protein phosphatase 2A 55 kDa regulatory subunit [K04354]
- Ppp2r2c (110330369): protein phosphatase 2, regulatory subunit B, gamma [K04354]
- Ppp2r2b (110332843): LOW QUALITY PROTEIN: serine/threonine-protein phosphatase 2A 55 kDa regulatory subunit [K04354]
- Egf (110320006): pro-epidermal growth factor isoform X1 [K04357]
- Egfr (110330480): epidermal growth factor receptor isoform X1 [K04361; EC 2.7.10.1]
- Grb2 (110331195): growth factor receptor-bound protein 2 isoform X1 [K04364]
- Raf1 (110314893): RAF proto-oncogene serine/threonine-protein kinase isoform X1 [K04366; EC 2.7.11.1]
- Map2k1 (110327244): dual specificity mitogen-activated protein kinase kinase 1 [K04368; EC 2.7.12.2]
- Map2k2 (110326321): dual specificity mitogen-activated protein kinase kinase 2 isoform X1 [K04369; EC 2.7.12.2]
- Mapk3 (110320020): mitogen-activated protein kinase 3 isoform X1 [K04371; EC 2.7.11.24]
- Mapk1 (110329343): mitogen-activated protein kinase 1 isoform X1 [K04371; EC 2.7.11.24]
- Ppp2ca (110331422): serine/threonine-protein phosphatase 2A catalytic subunit alpha isoform [K04382; EC 3.1.3.16]
- Ppp2cb (110336304): serine/threonine-protein phosphatase 2A catalytic subunit beta isoform isoform X1 [K04382; EC 3.1.3.16]
- Axin2 (110331423): axin-2 [K04385]
- Faslg (110322215): tumor necrosis factor ligand superfamily member 6 isoform X1 [K04389]
- Fas (110332797): tumor necrosis factor receptor superfamily member 6 [K04390]
- Cdc42 (110322847): cell division control protein 42 homolog isoform X1 [K04393]
- Casp8 (110321675): caspase-8 isoform X1 [K04398; EC 3.4.22.61]
- Tp53 (110331731): cellular tumor antigen p53 isoform X1 [K04451]
- Akt2 (110317258): RAC-beta serine/threonine-protein kinase isoform X1 [K04456; EC 2.7.11.1]
- Akt3 (110322284): RAC-gamma serine/threonine-protein kinase [K04456; EC 2.7.11.1]
- Akt1 (110324386): RAC-alpha serine/threonine-protein kinase isoform X1 [K04456; EC 2.7.11.1]
- Chuk (110334538): inhibitor of nuclear factor kappa-B kinase subunit alpha [K04467; EC 2.7.11.10]
- Tcf7l1 (110315696): transcription factor 7-like 1 isoform X1 [K04490]
- Tcf7l2 (110313411): transcription factor 7-like 2 isoform X1 [K04491]
- Crebbp (110330048): CREB-binding protein isoform X1 [K04498; EC 2.3.1.48]
- Ep300 (110334526): histone acetyltransferase p300 [K04498; EC 2.3.1.48]
- Ccnd1 (110322378): G1/S-specific cyclin-D1 [K04503]
- Psen1 (110324269): presenilin-1 isoform X1 [K04505; EC 3.4.23.-]
- 110317699: guanine nucleotide-binding protein G(s) subunit alpha isoforms XLas isoform X1 [K04632]
- 110317700: neuroendocrine secretory protein 55 [K04632]
- Thbs3 (110319825): thrombospondin-3 isoform X1 [K04659]
- Thbs4 (110329282): thrombospondin-4 [K04659]
- Comp (110336430): cartilage oligomeric matrix protein [K04659]
- Thbs2 (110338098): LOW QUALITY PROTEIN: thrombospondin-2 [K04659]
- Rbl1 (110318208): retinoblastoma-like protein 1 isoform X1 [K04681]
- Rps6kb2 (110315992): ribosomal protein S6 kinase beta-2 [K04688; EC 2.7.11.1]
- Rps6kb1 (110331448): ribosomal protein S6 kinase beta-1 isoform X1 [K04688; EC 2.7.11.1]
- Irf9 (110325811): interferon regulatory factor 9 isoform X1 [K04693]
- Atm (110327456): serine-protein kinase ATM isoform X1 [K04728; EC 2.7.11.1]
- Rela (110317041): transcription factor p65 [K04735]
- Pdgfrb (110333065): platelet-derived growth factor receptor beta isoform X1 [K05089; EC 2.7.10.1]
- Ifnar1 (110329827): interferon alpha/beta receptor 1 [K05130]
- Ifnar2 (110329735): interferon alpha/beta receptor 2 [K05131]
- Tlr3 (110337015): toll-like receptor 3 [K05401]
- Tbk1 (110326206): serine/threonine-protein kinase TBK1 [K05410; EC 2.7.11.10]
- Irf3 (110332836): interferon regulatory factor 3 isoform X1 [K05411]
- 110315179: interferon alpha-4-like [K05414]
- 110315688: interferon alpha-2-like [K05414]
- 110322994: interferon alpha-11-like [K05414]
- 110323165: interferon alpha-5 [K05414]
- 110323303: interferon alpha-1-like [K05414]
- 110323342: interferon alpha-1-like [K05414]
- 110323382: interferon alpha-12-like [K05414]
- 110323390: interferon alpha-5 [K05414]
- 110323408: interferon alpha-1-like [K05414]
- 110323416: interferon alpha-12-like [K05414]
- 110323424: interferon alpha-7-like [K05414]
- 110323427: interferon alpha-7-like [K05414]
- Ifnb1 (110323346): interferon beta [K05415]
- Vegfa (110335444): vascular endothelial growth factor [K05448]
- Magi1 (110316409): membrane-associated guanylate kinase, WW and PDZ domain-containing protein 1 isoform X1 [K05631]
- Lamc1 (110321144): laminin subunit gamma-1 [K05635]
- Lamb1 (110324954): laminin subunit beta-1 isoform X1 [K05636]
- Lama1 (110335407): laminin subunit alpha-1 [K05637]
- Lama2 (110337991): laminin subunit alpha-2 [K05637]
- Fn1 (110321151): fibronectin isoform X1 [K05717]
- Itgb1 (110337225): integrin beta-1 isoform X1 [K05719]
- Ptk2 (110334478): focal adhesion kinase 1 isoform X1 [K05725; EC 2.7.10.2]
- Pxn (110339109): LOW QUALITY PROTEIN: paxillin [K05760]
- Ticam1 (110336092): TIR domain-containing adapter molecule 1 [K05842]
- Creb1 (110322391): cyclic AMP-responsive element-binding protein 1 isoform X1 [K05870]
- Lfng (110312801): beta-1,3-N-acetylglucosaminyltransferase lunatic fringe [K05948; EC 2.4.1.222]
- Rfng (110331255): beta-1,3-N-acetylglucosaminyltransferase radical fringe [K05948; EC 2.4.1.222]
- Mfng (110334897): beta-1,3-N-acetylglucosaminyltransferase manic fringe isoform X1 [K05948; EC 2.4.1.222]
- Jag1 (110317574): protein jagged-1 [K06052]
- Rbpjl (110318094): recombining binding protein suppressor of hairless-like protein [K06053]
- Rbpj (110330444): LOW QUALITY PROTEIN: recombining binding protein suppressor of hairless [K06053]
- Hes1 (110329664): transcription factor HES-1 [K06054]
- Hes5 (110323377): transcription factor HES-5 [K06055]
- Maml3 (110320275): mastermind-like protein 3 [K06061]
- Maml2 (110327723): mastermind-like protein 2 [K06061]
- Maml1 (110332276): mastermind-like protein 1 [K06061]
- Hdac1 (110322864): histone deacetylase 1 [K06067; EC 3.5.1.98]
- Hdac2 (110326229): histone deacetylase 2 [K06067; EC 3.5.1.98]
- Prkci (110319896): protein kinase [K06069; EC 2.7.11.13]
- Crb3 (110336071): protein crumbs homolog 3 isoform X1 [K06090]
- Pals1 (110324364): MAGUK p55 subfamily member 5 [K06091]
- Patj (110323027): inaD-like protein isoform X1 [K06092]
- Pard6b (110318782): partitioning defective 6 homolog beta [K06093]
- Pard6g (110333218): partitioning defective 6 homolog gamma [K06093]
- Pard6a (110337228): partitioning defective 6 homolog alpha isoform X1 [K06093]
- Llgl2 (110331461): lethal(2) giant larvae protein homolog 2 [K06094]
- Llgl1 (110331764): lethal(2) giant larvae protein homolog 1 isoform X1 [K06094]
- Col1a2 (110316202): collagen alpha-2(I) chain [K06236]
- Col1a1 (110332508): collagen alpha-1(I) chain [K06236]
- Col4a5 (110313307): collagen alpha-5(IV) chain [K06237]
- Col4a6 (110313365): collagen alpha-6(IV) chain [K06237]
- Col4a3 (110321532): collagen alpha-3(IV) chain [K06237]
- Col4a4 (110321617): LOW QUALITY PROTEIN: collagen alpha-4(IV) chain [K06237]
- Col4a2 (110337115): collagen alpha-2(IV) chain [K06237]
- Col4a1 (110337116): collagen alpha-1(IV) chain [K06237]
- Col6a3 (110322321): collagen alpha-3(VI) chain isoform X1 [K06238]
- Col6a1 (110326286): collagen alpha-1(VI) chain [K06238]
- Col6a2 (110326421): collagen alpha-2(VI) chain isoform X1 [K06238]
- Col6a6 (110327826): collagen alpha-6(VI) chain [K06238]
- Col6a5 (110328130): collagen alpha-5(VI) chain [K06238]
- 110328273: collagen alpha-4(VI) chain [K06238]
- Lama5 (110319686): laminin subunit alpha-5 [K06240]
- Lama3 (110333444): laminin subunit alpha-3 [K06240]
- Lama4 (110326140): laminin subunit alpha-4 isoform X1 [K06241]
- Lamb2 (110327357): laminin subunit beta-2 [K06243]
- Lamb3 (110322146): laminin subunit beta-3 [K06244]
- Lamc2 (110321772): laminin subunit gamma-2 [K06246]
- Lamc3 (110318223): laminin subunit gamma-3 [K06247]
- Chad (110331607): chondroadherin [K06248]
- Reln (110316203): reelin isoform X1 [K06249; EC 3.4.21.-]
- Spp1 (110330752): osteopontin [K06250]
- Vtn (110332069): vitronectin [K06251]
- Tnr (110321780): tenascin-R isoform X1 [K06252]
- Tnn (110322035): tenascin-N [K06252]
- Tnc (110322758): tenascin isoform X1 [K06252]
- Tnxb (110335613): tenascin-X isoform X1 [K06252]
- Ibsp (110330859): bone sialoprotein 2 [K06253]
- Itga2b (110331902): integrin alpha-IIb [K06476]
- Itga1 (110328853): integrin alpha-1 [K06480]
- Itga2 (110329030): integrin alpha-2 [K06481]
- Itga3 (110331582): integrin alpha-3 isoform X1 [K06482]
- Itga4 (110317910): integrin alpha-4 [K06483]
- Itga5 (110334621): integrin alpha-5 isoform X1 [K06484]
- Itga6 (110317477): integrin alpha-6 isoform X1 [K06485]
- Itgav (110318229): integrin alpha-V isoform X1 [K06487]
- Itgb3 (110331915): integrin beta-3 [K06493]
- Itgb4 (110332769): integrin beta-4 isoform X1 [K06525]
- Itga7 (110326220): integrin alpha-7 isoform X1 [K06583]
- Itga8 (110317810): integrin alpha-8 isoform X1 [K06584]
- Itga9 (110327901): integrin alpha-9 isoform X1 [K06585]
- Itga10 (110320586): integrin alpha-10 isoform X1 [K06586]
- Itga11 (110327315): integrin alpha-11 [K06587]
- Itgb5 (110329345): integrin beta-5 isoform X1 [K06588]
- Itgb6 (110319095): integrin beta-6 [K06589]
- Itgb7 (110334491): integrin beta-7 [K06590]
- Itgb8 (110324417): integrin beta-8 isoform X1 [K06591]
- Rb1 (110325233): retinoblastoma-associated protein [K06618]
- Cdkn1b (110316560): cyclin-dependent kinase inhibitor 1B [K06624]
- Cdkn1a (110338236): cyclin-dependent kinase inhibitor 1 [K06625]
- Ccne1 (110324083): G1/S-specific cyclin-E1 isoform X1 [K06626]
- Ccne2 (110338930): G1/S-specific cyclin-E2 isoform X1 [K06626]
- Ccna2 (110320068): cyclin-A2 [K06627]
- Ccna1 (110320587): cyclin-A1 [K06627]
- Atr (110327928): serine/threonine-protein kinase ATR isoform X1 [K06640; EC 2.7.11.1]
- Mdm2 (110326473): E3 ubiquitin-protein ligase Mdm2 isoform X1 [K06643; EC 2.3.2.27]
- 110314674: MHC class I antigen [K06751]
- 110314692: MHC class I antigen [K06751]
- 110314816: MHC class I antigen [K06751]
- 110314822: MHC class I antigen [K06751]
- 110314930: MHC class I antigen [K06751]
- 110314994: MHC class I antigen [K06751]
- 110315033: MHC class I antigen [K06751]
- 110315071: MHC class I antigen [K06751]
- 110315143: MHC class I antigen [K06751]
- 110315275: MHC class I antigen [K06751]
- 110315312: MHC class I antigen [K06751]
- 110315373: MHC class I antigen [K06751]
- 110315457: MHC class I antigen [K06751]
- 110315468: MHC class I antigen [K06751]
- 110315518: MHC class I antigen [K06751]
- 110335754: MHC class I antigen [K06751]
- 110335755: MHC class I antigen [K06751]
- 110335756: MHC class I antigen [K06751]
- 110335839: MHC class I antigen [K06751]
- 110335840: MHC class I antigen [K06751]
- 110335841: MHC class I antigen [K06751]
- 110335989: MHC class I antigen [K06751]
- 110336005: MHC class I antigen [K06751]
- 110336006: MHC class I antigen [K06751]
- 110336017: MHC class I antigen [K06751]
- 110336104: MHC class I antigen [K06751]
- Foxo1 (110319907): forkhead box protein O1 [K07201]
- Mtor (110323363): serine/threonine-protein kinase mTOR [K07203; EC 2.7.11.1]
- Eif4ebp1 (110336761): eukaryotic translation initiation factor 4E-binding protein 1 [K07205]
- Tsc1 (110318637): hamartin isoform X1 [K07206]
- Tsc2 (110338315): tuberin isoform X1 [K07207]
- Rheb (110316300): GTP-binding protein Rheb [K07208]
- Ikbkb (110336182): inhibitor of nuclear factor kappa-B kinase subunit beta isoform X1 [K07209; EC 2.7.11.10]
- Ikbkg (110313464): NF-kappa-B essential modulator isoform X1 [K07210]
- Ikbke (110321718): inhibitor of nuclear factor kappa-B kinase subunit epsilon isoform X1 [K07211; EC 2.7.11.10]
- Kras (110316221): GTPase KRas isoform X1 [K07827]
- Nras (110320340): GTPase NRas [K07828]
- Col9a3 (110318270): collagen alpha-3(IX) chain [K08131]
- Col9a1 (110322564): collagen alpha-1(IX) chain isoform X1 [K08131]
- Col9a2 (110323049): collagen alpha-2(IX) chain [K08131]
- Csnk1a1 (110333354): casein kinase I isoform X1 [K08957; EC 2.7.11.1]
- Creb5 (110315994): cyclic AMP-responsive element-binding protein 5 isoform X1 [K09047]
- Creb3l2 (110316152): cyclic AMP-responsive element-binding protein 3-like protein 2 [K09048]
- Creb3l1 (110318364): cyclic AMP-responsive element-binding protein 3-like protein 1 [K09048]
- Creb3l4 (110320678): cyclic AMP-responsive element-binding protein 3-like protein 4 isoform X1 [K09048]
- Creb3l3 (110326077): cyclic AMP-responsive element-binding protein 3-like protein 3 [K09048]
- Creb3 (110338975): cyclic AMP-responsive element-binding protein 3 [K09048]
- Hes6 (110321826): hairy and enhancer of split 2/6/7 [K09087]
- Hes2 (110323964): hairy and enhancer of split 2/6/7 [K09087]
- Hes7 (110332596): hairy and enhancer of split 2/6/7 [K09087]
- Hes3 (110323812): hairy and enhancer of split 3 [K09088]
- Hey1 (110320084): hairy/enhancer-of-split related with YRPW motif protein 1 [K09091]
- Heyl (110323441): hairy/enhancer-of-split related with YRPW motif-like protein [K09091]
- Hey2 (110338033): hairy/enhancer-of-split related with YRPW motif protein 2 [K09091]
- Irf1 (110332048): interferon regulatory factor 1 isoform X1 [K09444]
- Ccnd2 (110315929): G1/S-specific cyclin-D2 [K10151]
- Ccnd3 (110335402): G1/S-specific cyclin-D3 isoform X1 [K10152]
- 110331756: tubulin gamma-2 chain isoform X1 [K10389]
- Ube3a (110326369): ubiquitin-protein ligase E3A isoform X1 [K10587; EC 2.3.2.26]
- Ubr4 (110323872): E3 ubiquitin-protein ligase UBR4 [K10691; EC 2.3.2.27]
- Tert (110329002): telomerase reverse transcriptase isoform X1 [K11126; EC 2.7.7.49]
- Jak1 (110322912): tyrosine-protein kinase JAK1 [K11217; EC 2.7.10.2]
- Tyk2 (110327406): non-receptor tyrosine-protein kinase TYK2 isoform X1 [K11219; EC 2.7.10.2]
- Stat1 (110321139): signal transducer and activator of transcription 1-alpha/beta [K11220]
- Stat2 (110326622): signal transducer and activator of transcription 2 [K11221]
- Tada3 (110316113): transcriptional adapter 3 isoform X1 [K11315]
- Ppp2r3c (110324355): serine/threonine-protein phosphatase 2A regulatory subunit B'' subunit gamma [K11583]
- Ppp2r3a (110327434): serine/threonine-protein phosphatase 2A regulatory subunit B'' subunit alpha isoform X1 [K11583]
- Ppp2r5b (110321059): serine/threonine-protein phosphatase 2A 56 kDa regulatory subunit beta isoform isoform X1 [K11584]
- Ppp2r5a (110321572): serine/threonine-protein phosphatase 2A 56 kDa regulatory subunit alpha isoform [K11584]
- Ppp2r5c (110324283): serine/threonine-protein phosphatase 2A 56 kDa regulatory subunit gamma isoform isoform X1 [K11584]
- Ppp2r5e (110324840): serine/threonine-protein phosphatase 2A 56 kDa regulatory subunit epsilon isoform isoform X1 [K11584]
- Ppp2r5d (110335699): serine/threonine-protein phosphatase 2A 56 kDa regulatory subunit delta isoform isoform X1 [K11584]
- Chd4 (110316910): chromodomain-helicase-DNA-binding protein 4 [K11643; EC 5.6.2.-]
- 110315297: prostaglandin G/H synthase 2-like [K11987; EC 1.14.99.1]
- Ptgs2 (110321554): prostaglandin G/H synthase 2 [K11987; EC 1.14.99.1]
- Dlg2 (110333507): disks large homolog 2 isoform X1 [K12075]
- Dlg1 (110329715): disks large homolog 1 isoform X1 [K12076]
- Isg15 (110323809): ubiquitin cross-reactive protein [K12159]
- Nfx1 (110338662): transcriptional repressor NF-X1 [K12236]
- Nherf1 (110331745): Na(+)/H(+) exchange regulatory cofactor NHE-RF1 isoform X1 [K13365]
- Bcap31 (110313462): B-cell receptor-associated protein 31 [K14009]
- Bak1 (110338169): bcl-2 homologous antagonist/killer isoform X1 [K14021]
- Oasl (110313012): 2'-5'-oligoadenylate synthase-like protein [K14608]
- 110313119: 2'-5'-oligoadenylate synthase-like protein [K14608]
- 110329466: LOW QUALITY PROTEIN: interferon-induced GTP-binding protein Mx1-like [K14754]
- Mx1 (110329754): interferon-induced GTP-binding protein Mx1 [K14754]
- Scrib (110334588): protein scribble homolog isoform X1 [K16175]
- Eif2ak2 (110335815): interferon-induced, double-stranded RNA-activated protein kinase [K16195; EC 2.7.11.1]
- Rbl2 (110337191): retinoblastoma-like protein 2 isoform X1 [K16332]
- Thbs1 (110319023): thrombospondin-1 isoform X1 [K16857]
- E2f1 (110318578): transcription factor E2F1 [K17454]
- Prkcz (110322937): protein kinase [K18952; EC 2.7.11.13]
- Col2a1 (110335075): collagen alpha-1(II) chain isoform X1 [K19719]
- Notch2 (110319730): neurogenic locus notch homolog protein 2 [K20994]
- Notch3 (110335972): LOW QUALITY PROTEIN: neurogenic locus notch homolog protein 3 [K20995]
- Notch4 (110335523): neurogenic locus notch homolog protein 4 [K20996]
- Dlg3 (110314132): disks large homolog 3 isoform X1 [K21098]

The pathway described above: Human papillomavirus infection - Mus pahari (shrew mouse)
KEGG pathway mpah05165
Class: Human Diseases > Infectious disease: viral
